EMBL GEMs Brevundimonas aveniformis DSM 17977: Alanine and Aspartate Metabolism
Organism: Brevundimonas aveniformis DSM 17977
5 reactions and 5 genes.
The model file names no subsystems; reactions are grouped by the subsystem or pathway that their identifiers have in BiGG, VMH, KEGG or MetaCyc, so a group may be only a fragment of its pathway.

- L-Alanine <-> D-Alanine in the cytosol. Alanine racemase (EC 5.1.1.1), encoded by WP_029087494.1.
- L-Asparagine + H2O -> L-Aspartate + Ammonium in the cytosol. L-asparaginase (EC 3.5.1.38), encoded by WP_029087137.1.
- L-Aspartate + ATP + L-Glutamine + H2O -> AMP + L-Asparagine + L-Glutamate + H+ + Diphosphate in the cytosol. Asparagine synthase (glutamine-hydrolysing) (EC 6.3.5.4), encoded by WP_029086984.1.
- 2-Oxoglutarate + L-Aspartate <-> L-Glutamate + Oxaloacetate in the cytosol. Aspartate transaminase (EC 2.6.1.1), encoded by WP_029087656.1.
- L-Aspartate + H2O + O2 -> Hydrogen peroxide + Ammonium + Oxaloacetate in the cytosol. L-aspartate oxidase (EC 1.4.3.2), encoded by WP_035303998.1.

Genes: WP_029087494.1, WP_029087137.1, WP_029086984.1, WP_035303998.1, WP_029087656.1